Glycolysis / Gluconeogenesis - Chitinophaga caeni
KEGG pathway cbae00010
Organism: Chitinophaga caeni (Prokaryotes > Bacteria > Bacteroidota > Chitinophaga)
Projected from a reference pathway through KEGG orthologs, so not all of it need apply to this organism.
Class: Metabolism > Carbohydrate metabolism

Glycolysis (Embden-Meyerhof pathway), glucose => pyruvate (module M00001, complete in this genome)
1. alpha-D-Glucose => alpha-D-Glucose 6-phosphate. ATP + alpha-D-Glucose <=> ADP + alpha-D-Glucose 6-phosphate (R01786, EC 2.7.1.2). Catalysed by glucokinase: COR50_19990, COR50_21535.
2. alpha-D-Glucose 6-phosphate <=> D-Fructose 6-phosphate (R13199, EC 5.3.1.9). Catalysed by glucose-6-phosphate isomerase: COR50_16310.
3. D-Fructose 6-phosphate => D-Fructose 1,6-bisphosphate. ATP + D-Fructose 6-phosphate <=> ADP + D-Fructose 1,6-bisphosphate (R00756, EC 2.7.1.11). Catalysed by 6-phosphofructokinase 1: pfkA (COR50_12795).
4. D-Fructose 1,6-bisphosphate <=> Glycerone phosphate + D-Glyceraldehyde 3-phosphate (R01068, EC 4.1.2.13). Catalysed by fructose-bisphosphate aldolase, class II: COR50_15965.
5. Glycerone phosphate <=> D-Glyceraldehyde 3-phosphate. D-Glyceraldehyde 3-phosphate <=> Glycerone phosphate (R01015, EC 5.3.1.1). Catalysed by triosephosphate isomerase (TIM): COR50_20975.
6. D-Glyceraldehyde 3-phosphate <=> 3-Phospho-D-glyceroyl phosphate. D-Glyceraldehyde 3-phosphate + Orthophosphate + NAD+ <=> 3-Phospho-D-glyceroyl phosphate + NADH + H+ (R01061, EC 1.2.1.12). Catalysed by glyceraldehyde 3-phosphate dehydrogenase (phosphorylating): gap (COR50_08510).
7. 3-Phospho-D-glyceroyl phosphate <=> 3-Phospho-D-glycerate. ATP + 3-Phospho-D-glycerate <=> ADP + 3-Phospho-D-glyceroyl phosphate (R01512, EC 2.7.2.3). Catalysed by phosphoglycerate kinase: pgk (COR50_08515).
8. 3-Phospho-D-glycerate <=> 2-Phospho-D-glycerate. 2-Phospho-D-glycerate <=> 3-Phospho-D-glycerate (R01518, EC 5.4.2.11, 5.4.2.12). Catalysed by 2,3-bisphosphoglycerate-dependent phosphoglycerate mutase: COR50_18800; 2,3-bisphosphoglycerate-independent phosphoglycerate mutase: COR50_06445.
9. 2-Phospho-D-glycerate <=> Phosphoenolpyruvate. 2-Phospho-D-glycerate <=> Phosphoenolpyruvate + H2O (R00658, EC 4.2.1.11). Catalysed by enolase 1/2/3: COR50_02920.
10. Phosphoenolpyruvate => Pyruvate. ATP + Pyruvate <=> ADP + Phosphoenolpyruvate (R00200, EC 2.7.1.40). Catalysed by pyruvate kinase: pyk (COR50_12790).

Gluconeogenesis, oxaloacetate => fructose-6P (module M00003, complete in this genome)
1. Oxaloacetate => Phosphoenolpyruvate. ATP + Oxaloacetate <=> ADP + Phosphoenolpyruvate + CO2 (R00341, EC 4.1.1.49). Catalysed by phosphoenolpyruvate carboxykinase (ATP): pckA (COR50_09110).
2. Phosphoenolpyruvate <=> 2-Phospho-D-glycerate. Reaction R00658 (COR50_02920), as in step 9 of module M00001.
3. 2-Phospho-D-glycerate <=> 3-Phospho-D-glycerate. Reaction R01518 (COR50_18800, COR50_06445), as in step 8 of module M00001.
4. 3-Phospho-D-glycerate <=> 3-Phospho-D-glyceroyl phosphate. Reaction R01512 (pgk), as in step 7 of module M00001.
5. 3-Phospho-D-glyceroyl phosphate <=> D-Glyceraldehyde 3-phosphate. Reaction R01061 (gap), as in step 6 of module M00001.
6. D-Glyceraldehyde 3-phosphate <=> Glycerone phosphate. Reaction R01015 (COR50_20975), as in step 5 of module M00001.
7. Glycerone phosphate + D-Glyceraldehyde 3-phosphate <=> D-Fructose 1,6-bisphosphate. Reaction R01068 (COR50_15965), as in step 4 of module M00001.
8. D-Fructose 1,6-bisphosphate => D-Fructose 6-phosphate. D-Fructose 1,6-bisphosphate + H2O <=> D-Fructose 6-phosphate + Orthophosphate (R00762, EC 3.1.3.11). Catalysed by fructose-1,6-bisphosphatase I: COR50_15725.

Pyruvate oxidation, pyruvate => acetyl-CoA (module M00307, complete in this genome)
1. Pyruvate + Thiamin diphosphate => 2-(alpha-Hydroxyethyl)thiamine diphosphate. Pyruvate + Thiamin diphosphate <=> 2-(alpha-Hydroxyethyl)thiamine diphosphate + CO2 (R00014, EC 1.2.4.1). Catalysed by pyruvate dehydrogenase E1 component subunit alpha: pdhA (COR50_16120); pyruvate dehydrogenase E1 component subunit beta: COR50_12680.
2. 2-(alpha-Hydroxyethyl)thiamine diphosphate + Enzyme N6-(lipoyl)lysine <=> [Dihydrolipoyllysine-residue acetyltransferase] S-acetyldihydrolipoyllysine + Thiamin diphosphate (R03270, EC 1.2.4.1). Catalysed by pyruvate dehydrogenase E1 component subunit alpha: pdhA; pyruvate dehydrogenase E1 component subunit beta: COR50_12680.
3. [Dihydrolipoyllysine-residue acetyltransferase] S-acetyldihydrolipoyllysine <=> Acetyl-CoA + Enzyme N6-(dihydrolipoyl)lysine. Acetyl-CoA + Enzyme N6-(dihydrolipoyl)lysine <=> CoA + [Dihydrolipoyllysine-residue acetyltransferase] S-acetyldihydrolipoyllysine (R02569, EC 2.3.1.12). Catalysed by pyruvate dehydrogenase E2 component (dihydrolipoyllysine-residue acetyltransferase): COR50_01530.
* Alternative to steps 1-3: Pyruvate => Acetyl-CoA. Pyruvate + CoA + NAD+ <=> Acetyl-CoA + CO2 + NADH + H+ (R00209, EC 1.2.1.104). Catalysed by pyruvate dehydrogenase E1 component subunit alpha: pdhA; pyruvate dehydrogenase E1 component subunit beta: COR50_12680; dihydrolipoyl dehydrogenase: lpdA (COR50_12065); pyruvate dehydrogenase E2 component (dihydrolipoyllysine-residue acetyltransferase): COR50_01530. Alternatively: 2 Reduced ferredoxin + Acetyl-CoA + CO2 + 2 H+ <=> 2 Oxidized ferredoxin + Pyruvate + CoA (R01196, EC 1.2.7.11). Catalysed by 2-oxoglutarate/2-oxoacid ferredoxin oxidoreductase subunit alpha: COR50_02595; 2-oxoglutarate/2-oxoacid ferredoxin oxidoreductase subunit beta: COR50_03445.
4. Enzyme N6-(dihydrolipoyl)lysine <=> Enzyme N6-(lipoyl)lysine. Enzyme N6-(dihydrolipoyl)lysine + NAD+ <=> Enzyme N6-(lipoyl)lysine + NADH + H+ (R07618, EC 1.8.1.4). Catalysed by dihydrolipoyl dehydrogenase: lpdA.

Further reactions
* alpha-D-Glucose <=> beta-D-Glucose (R01602, EC 5.1.3.3). Catalysed by aldose 1-epimerase: COR50_03645, COR50_11040.
* beta-D-Glucose => beta-D-Glucose 6-phosphate. ATP + beta-D-Glucose <=> ADP + beta-D-Glucose 6-phosphate (R01600, EC 2.7.1.2). Catalysed by glucokinase: COR50_19990, COR50_21535.
* alpha-D-Glucose 6-phosphate <=> beta-D-Glucose 6-phosphate (R02739, EC 5.3.1.9). Catalysed by glucose-6-phosphate isomerase: COR50_16310.
* alpha-D-Glucose 6-phosphate <=> beta-D-Fructose 6-phosphate (R02740, EC 5.3.1.9). Catalysed by glucose-6-phosphate isomerase: COR50_16310.
* Acetate => Acetyl-CoA. ATP + Acetate + CoA <=> AMP + Diphosphate + Acetyl-CoA (R00235, EC 6.2.1.1). Catalysed by acetyl-CoA synthetase: acs (COR50_06135).
* Acetaldehyde <=> Acetate. Acetaldehyde + NAD+ + H2O <=> Acetate + NADH + H+ (R00710, EC 1.2.1.3). Catalysed by aldehyde dehydrogenase (NAD+): COR50_06555.
* Ethanol <=> Acetaldehyde. Ethanol + NADP+ <=> Acetaldehyde + NADPH + H+ (R00746, EC 1.1.1.2). Catalysed by alcohol dehydrogenase (NADP+): COR50_01120.
* D-Glucose 1-phosphate => alpha-D-Glucose. D-Glucose 1-phosphate + H2O <=> alpha-D-Glucose + Orthophosphate (R00947, EC 3.1.3.10). Catalysed by glucose-1-phosphatase: COR50_04485.
* D-Glucose 1-phosphate <=> alpha-D-Glucose 6-phosphate (R00959, EC 5.4.2.2). Catalysed by phosphoglucomutase: COR50_13590.

Modules complete in this genome
* Glycolysis, core module involving three-carbon compounds (M00002)
* Gluconeogenesis, oxaloacetate => fructose-6P (M00003)
* Glycolysis (Embden-Meyerhof pathway), glucose => pyruvate (M00001)
* Pyruvate oxidation, pyruvate => acetyl-CoA (M00307)
